EMBL GEMs Methylocapsa aurea KYG T: Glyoxylate Metabolism
Organism: Methylocapsa aurea KYG T
3 reactions and 2 genes.
The model file names no subsystems; reactions are grouped by the subsystem or pathway that their identifiers have in BiGG, VMH, KEGG or MetaCyc, so a group may be only a fragment of its pathway.

1. Glyoxalate carboligase (GLXCL), EC 4.1.1.47
   2 Glyoxylate + H+ => 2-Hydroxy-3-oxopropanoate + CO2  (cytosol)
   Genes: WP_036260909.1

2. Glycolate dehydrogenase (NAD) (GLYCLTDx), EC 1.1.1.79
   Glyoxylate + H+ + NADH => Glycolate + NAD+  (cytosol)
   Genes: WP_036263966.1

3. Glycolate dehydrogenase (NADP) (GLYCLTDy), EC 1.1.1.79
   Glyoxylate + H+ + NADPH => Glycolate + NADP+  (cytosol)
   Genes: WP_036263966.1

Genes: WP_036260909.1, WP_036263966.1